Pathway: Lysine biosynthesis - Leuconostoc gelidum JB7
KEGG pathway lge00300
Organism: Leuconostoc gelidum JB7 (Prokaryotes > Bacteria > Bacilli > Leuconostoc)
Genes are placed on KEGG's reference pathway by orthology. The organism may not use every step.
Class: Metabolism > Amino acid metabolism

## Lysine biosynthesis, succinyl-DAP pathway, aspartate => lysine (module M00016, partly present)
1. L-Aspartate => 4-Phospho-L-aspartate. ATP + L-Aspartate <=> ADP + 4-Phospho-L-aspartate (R00480, EC 2.7.2.4). Catalysed by aspartate kinase: C269_05430.
2. 4-Phospho-L-aspartate => L-Aspartate 4-semialdehyde. L-Aspartate 4-semialdehyde + Orthophosphate + NADP+ <=> 4-Phospho-L-aspartate + NADPH + H+ (R02291, EC 1.2.1.11). Catalysed by aspartate-semialdehyde dehydrogenase: C269_01045.
3. L-Aspartate 4-semialdehyde => (2S,4S)-4-Hydroxy-2,3,4,5-tetrahydrodipicolinate. L-Aspartate 4-semialdehyde + Pyruvate <=> (2S,4S)-4-Hydroxy-2,3,4,5-tetrahydrodipicolinate + H2O (R10147, EC 4.3.3.7). Catalysed by 4-hydroxy-tetrahydrodipicolinate synthase: C269_03610.
4. (2S,4S)-4-Hydroxy-2,3,4,5-tetrahydrodipicolinate => 2,3,4,5-Tetrahydrodipicolinate. 2,3,4,5-Tetrahydrodipicolinate + NAD+ + H2O <=> (2S,4S)-4-Hydroxy-2,3,4,5-tetrahydrodipicolinate + NADH + H+ (R04198, EC 1.17.1.8). Catalysed by 4-hydroxy-tetrahydrodipicolinate reductase: C269_03615. Alternatively: 2,3,4,5-Tetrahydrodipicolinate + NADP+ + H2O <=> (2S,4S)-4-Hydroxy-2,3,4,5-tetrahydrodipicolinate + NADPH + H+ (R04199, EC 1.17.1.8). Catalysed by 4-hydroxy-tetrahydrodipicolinate reductase: C269_03615.
5. 2,3,4,5-Tetrahydrodipicolinate => N-Succinyl-2-L-amino-6-oxoheptanedioate. Succinyl-CoA + 2,3,4,5-Tetrahydrodipicolinate + H2O <=> CoA + N-Succinyl-2-L-amino-6-oxoheptanedioate (R04365, EC 2.3.1.117). Catalysed by 2,3,4,5-tetrahydropyridine-2,6-dicarboxylate N-succinyltransferase: C269_03600.
6. N-Succinyl-2-L-amino-6-oxoheptanedioate <=> N-Succinyl-LL-2,6-diaminoheptanedioate. N-Succinyl-LL-2,6-diaminoheptanedioate + 2-Oxoglutarate <=> N-Succinyl-2-L-amino-6-oxoheptanedioate + L-Glutamate (R04475, EC 2.6.1.17). Catalysed by acetylornithine/N-succinyldiaminopimelate aminotransferase: C269_08850.
7. N-Succinyl-LL-2,6-diaminoheptanedioate => LL-2,6-Diaminoheptanedioate. N-Succinyl-LL-2,6-diaminoheptanedioate + H2O <=> Succinate + LL-2,6-Diaminoheptanedioate (R02734, EC 3.5.1.18). Catalysed by succinyl-diaminopimelate desuccinylase: C269_03545.
8. LL-2,6-Diaminoheptanedioate <=> meso-2,6-Diaminoheptanedioate. Reaction R02735. No gene is listed for this step.
9. meso-2,6-Diaminoheptanedioate => L-Lysine. meso-2,6-Diaminoheptanedioate <=> L-Lysine + CO2 (R00451, EC 4.1.1.20). Catalysed by diaminopimelate decarboxylase: C269_03595.

## Lysine biosynthesis, acetyl-DAP pathway, aspartate => lysine (module M00525, partly present)
1. L-Aspartate => 4-Phospho-L-aspartate. Reaction R00480 (C269_05430), as in step 1 of module M00016.
2. 4-Phospho-L-aspartate => L-Aspartate 4-semialdehyde. Reaction R02291 (C269_01045), as in step 2 of module M00016.
3. L-Aspartate 4-semialdehyde => (2S,4S)-4-Hydroxy-2,3,4,5-tetrahydrodipicolinate. Reaction R10147 (C269_03610), as in step 3 of module M00016.
4. (2S,4S)-4-Hydroxy-2,3,4,5-tetrahydrodipicolinate => 2,3,4,5-Tetrahydrodipicolinate. Reaction R04198 (C269_03615), as in step 4 of module M00016. Alternatively: Reaction R04199 (C269_03615), as in step 4 of module M00016.
5. 2,3,4,5-Tetrahydrodipicolinate => N-Acetyl-L-2-amino-6-oxopimelate. Reaction R04364. No gene is listed for this step.
6. N-Acetyl-L-2-amino-6-oxopimelate => N6-Acetyl-LL-2,6-diaminoheptanedioate. N6-Acetyl-LL-2,6-diaminoheptanedioate + 2-Oxoglutarate <=> N-Acetyl-L-2-amino-6-oxopimelate + L-Glutamate (R04467, EC 2.6.1.-). Catalysed by aminotransferase: C269_03890, C269_07940.
7. N6-Acetyl-LL-2,6-diaminoheptanedioate <=> LL-2,6-Diaminoheptanedioate. N6-Acetyl-LL-2,6-diaminoheptanedioate + H2O <=> Acetate + LL-2,6-Diaminoheptanedioate (R02733, EC 3.5.1.47). Catalysed by N-acetyldiaminopimelate deacetylase: C269_03605.
8. LL-2,6-Diaminoheptanedioate <=> meso-2,6-Diaminoheptanedioate. Reaction R02735. No gene is listed for this step.
9. meso-2,6-Diaminoheptanedioate => L-Lysine. Reaction R00451 (C269_03595), as in step 9 of module M00016.

## Further reactions
  2-Oxoadipate <=> L-2-Aminoadipate. L-2-Aminoadipate + 2-Oxoglutarate <=> 2-Oxoadipate + L-Glutamate (R01939, EC 2.6.1.39). Catalysed by 2-aminoadipate transaminase: C269_00235.
  meso-2,6-Diaminoheptanedioate => UDP-N-acetylmuramoyl-L-alanyl-gamma-D-glutamyl-meso-2,6-diaminopimelate. ATP + UDP-N-acetylmuramoyl-L-alanyl-D-glutamate + meso-2,6-Diaminoheptanedioate <=> ADP + Orthophosphate + UDP-N-acetylmuramoyl-L-alanyl-gamma-D-glutamyl-meso-2,6-diaminopimelate (R02788, EC 6.3.2.13). Catalysed by UDP-N-acetylmuramoyl-L-alanyl-D-glutamate--2,6-diaminopimelate ligase: C269_04225.
  UDP-N-acetylmuramoyl-L-alanyl-gamma-D-glutamyl-meso-2,6-diaminopimelate => UDP-N-acetylmuramoyl-L-alanyl-D-glutamyl-6-carboxy-L-lysyl-D-alanyl-D-alanine. ATP + UDP-N-acetylmuramoyl-L-alanyl-gamma-D-glutamyl-meso-2,6-diaminopimelate + D-Alanyl-D-alanine <=> ADP + Orthophosphate + UDP-N-acetylmuramoyl-L-alanyl-D-glutamyl-6-carboxy-L-lysyl-D-alanyl-D-alanine (R04617, EC 6.3.2.10). Catalysed by UDP-N-acetylmuramoyl-tripeptide--D-alanyl-D-alanine ligase: C269_07195.
  L-Homoserine <=> L-Aspartate 4-semialdehyde. L-Homoserine + NAD+ <=> L-Aspartate 4-semialdehyde + NADH + H+ (R01773, EC 1.1.1.3). Catalysed by homoserine dehydrogenase: C269_05420.
  L-Homoserine <=> L-Aspartate 4-semialdehyde. L-Homoserine + NADP+ <=> L-Aspartate 4-semialdehyde + NADPH + H+ (R01775, EC 1.1.1.3). Catalysed by homoserine dehydrogenase: C269_05420.

## Compounds on the reference map, across all species
Acetyl-CoA; 2-Oxoglutarate; L-Lysine; L-Aspartate; L-Homoserine; 2-Oxoadipate; L-Aspartate 4-semialdehyde; N6-(L-1,3-Dicarboxypropyl)-L-lysine; LL-2,6-Diaminoheptanedioate; meso-2,6-Diaminoheptanedioate; L-2-Aminoadipate; (R)-2-Hydroxybutane-1,2,4-tricarboxylate; 4-Phospho-L-aspartate; L-2-Amino-6-oxoheptanedioate; 2,3,4,5-Tetrahydrodipicolinate; (Z)-But-1-ene-1,2,4-tricarboxylate; L-2-Aminoadipate 6-semialdehyde; N6-Acetyl-LL-2,6-diaminoheptanedioate; N-Succinyl-LL-2,6-diaminoheptanedioate; N-Succinyl-2-L-amino-6-oxoheptanedioate; UDP-N-acetylmuramoyl-L-alanyl-gamma-D-glutamyl-meso-2,6-diaminopimelate; UDP-N-acetylmuramoyl-L-alanyl-D-glutamyl-6-carboxy-L-lysyl-D-alanyl-D-alanine; alpha-Aminoadipoyl-S-acyl enzyme; N-Acetyl-L-2-amino-6-oxopimelate; L-2-Aminoadipate adenylate; Homoisocitrate; L-Pyrrolysine; LysW-gamma-L-alpha-aminoadipate; LysW-gamma-L-alpha-aminoadipyl 6-phosphate; LysW-gamma-L-alpha-aminoadipate 6-semialdehyde; LysW-gamma-L-lysine; (2S,4S)-4-Hydroxy-2,3,4,5-tetrahydrodipicolinate; (2R,3R)-3-Methylornithine; (2R,3R)-3-Methylornithinyl-N6-lysine; (2R,3R)-3-Methylglutamyl-5-semialdehyde-N6-lysine

## Related pathways
  Glycolysis / Gluconeogenesis; Citrate cycle (TCA cycle); Alanine, aspartate and glutamate metabolism; Glycine, serine and threonine metabolism; Lysine degradation; Peptidoglycan biosynthesis; Pyruvate metabolism
